One carbon pool by folate - Anoxybacteroides amylolyticum
KEGG pathway aamy00670
Organism: Anoxybacteroides amylolyticum (Prokaryotes > Bacteria > Bacilli > Anoxybacteroides)
Genes are placed on KEGG's reference pathway by orthology. The organism may not use every step.
Class: Metabolism > Metabolism of cofactors and vitamins

C1-unit interconversion, prokaryotes (module M00140, partly present):
1. Tetrahydrofolate <=> 5,10-Methylenetetrahydrofolate. 5,10-Methylenetetrahydrofolate + Glycine + H2O <=> Tetrahydrofolate + L-Serine (R00945, EC 2.1.2.1). Catalysed by glycine hydroxymethyltransferase: GFC30_363.
2. 5,10-Methylenetetrahydrofolate <=> 5,10-Methenyltetrahydrofolate. 5,10-Methylenetetrahydrofolate + NADP+ <=> 5,10-Methenyltetrahydrofolate + NADPH (R01220, EC 1.5.1.5). Catalysed by methylenetetrahydrofolate dehydrogenase (NADP+) / methenyltetrahydrofolate cyclohydrolase: GFC30_2585.
3. 5,10-Methenyltetrahydrofolate <=> 10-Formyltetrahydrofolate. 5,10-Methenyltetrahydrofolate + H2O <=> 10-Formyltetrahydrofolate + H+ (R01655, EC 3.5.4.9). Catalysed by methylenetetrahydrofolate dehydrogenase (NADP+) / methenyltetrahydrofolate cyclohydrolase: GFC30_2585.
4. 10-Formyltetrahydrofolate <=> Tetrahydrofolate. Reaction R00943. No gene is listed for this step.

Further reactions:
L-Cystathionine => L-Cysteine. L-Cystathionine + H2O <=> L-Cysteine + Ammonia + 2-Oxobutanoate (R01001, EC 4.4.1.1). Catalysed by cystathionine gamma-lyase / homocysteine desulfhydrase: GFC30_2789.
L-Methionine => S-Adenosyl-L-methionine. Orthophosphate + Diphosphate + S-Adenosyl-L-methionine <=> ATP + L-Methionine + H2O (R00177, EC 2.5.1.6). Catalysed by S-adenosylmethionine synthetase: metK (GFC30_3143).
5-Methyltetrahydrofolate <=> Tetrahydrofolate. 5-Methyltetrahydrofolate + L-Homocysteine <=> Tetrahydrofolate + L-Methionine (R00946, EC 2.1.1.13). Catalysed by 5-methyltetrahydrofolate--homocysteine methyltransferase: metH (GFC30_1085); methionine synthase / methylenetetrahydrofolate reductase (NADH): GFC30_1086.
Tetrahydrofolate <=> 5,10-Methylenetetrahydrofolate. [Protein]-S8-aminomethyldihydrolipoyllysine + Tetrahydrofolate <=> Dihydrolipoylprotein + 5,10-Methylenetetrahydrofolate + Ammonia (R04125, EC 2.1.2.10). Catalysed by glycine cleavage system T protein (aminomethyltransferase): gcvT (GFC30_2617).
5,10-Methylenetetrahydrofolate <=> Dihydrofolate. dUMP + 5,10-Methylenetetrahydrofolate <=> Dihydrofolate + dTMP (R02101, EC 2.1.1.45). Catalysed by thymidylate synthase: thyA (GFC30_2088).
Dihydrofolate <=> Tetrahydrofolate. Tetrahydrofolate + NAD+ <=> Dihydrofolate + NADH + H+ (R00936, EC 1.5.1.3). Catalysed by dihydrofolate reductase: dfrA (GFC30_2087).
Dihydrofolate <=> Tetrahydrofolate. Tetrahydrofolate + NADP+ <=> Dihydrofolate + NADPH + H+ (R00939, EC 1.5.1.3). Catalysed by dihydrofolate reductase: dfrA.
5,10-Methylenetetrahydrofolate => 5-Methyltetrahydrofolate. 5-Methyltetrahydrofolate + NAD+ <=> 5,10-Methylenetetrahydrofolate + NADH + H+ (R07168, EC 1.5.1.54). Catalysed by methionine synthase / methylenetetrahydrofolate reductase (NADH): GFC30_1086.
5,10-Methenyltetrahydrofolate => Folinic acid. Folinic acid <=> 5,10-Methenyltetrahydrofolate + H2O (R02300, EC 2.1.2.10). Catalysed by glycine cleavage system T protein (aminomethyltransferase): gcvT.
Folinic acid => 5,10-Methenyltetrahydrofolate. ATP + Folinic acid + H+ <=> ADP + Orthophosphate + 5,10-Methenyltetrahydrofolate (R02301, EC 6.3.3.2). Catalysed by 5-formyltetrahydrofolate cyclo-ligase: GFC30_2645.
5,10-Methenyltetrahydrofolate => Tetrahydrofolate. 5'-Phosphoribosylglycinamide + 5,10-Methenyltetrahydrofolate + H2O <=> 5'-Phosphoribosyl-N-formylglycinamide + Tetrahydrofolate (R04326, EC 2.1.2.2). Catalysed by phosphoribosylglycinamide formyltransferase 1: purN (GFC30_703).
10-Formyltetrahydrofolate => Tetrahydrofolate. 10-Formyltetrahydrofolate + H2O <=> Formate + Tetrahydrofolate (R00944, EC 3.5.1.10). Catalysed by formyltetrahydrofolate deformylase: purU (GFC30_2058).
10-Formyltetrahydrofolate <=> Tetrahydrofolate. 10-Formyltetrahydrofolate + 5'-Phosphoribosylglycinamide <=> Tetrahydrofolate + 5'-Phosphoribosyl-N-formylglycinamide (R04325, EC 2.1.2.2). Catalysed by phosphoribosylglycinamide formyltransferase 1: purN.
10-Formyltetrahydrofolate <=> Tetrahydrofolate. 10-Formyltetrahydrofolate + 1-(5'-Phosphoribosyl)-5-amino-4-imidazolecarboxamide <=> Tetrahydrofolate + 1-(5'-Phosphoribosyl)-5-formamido-4-imidazolecarboxamide (R04560, EC 2.1.2.3). Catalysed by phosphoribosylaminoimidazolecarboxamide formyltransferase / IMP cyclohydrolase: purH (GFC30_704).
Folate => Tetrahydrofolate. Tetrahydrofolate + 2 NAD+ <=> Folate + 2 NADH + 2 H+ (R00937, EC 1.5.1.3). Catalysed by dihydrofolate reductase: dfrA.
Folate => Tetrahydrofolate. Tetrahydrofolate + 2 NADP+ <=> Folate + 2 NADPH + 2 H+ (R00940, EC 1.5.1.3). Catalysed by dihydrofolate reductase: dfrA.
Folate <=> Dihydrofolate. Dihydrofolate + NAD+ <=> Folate + NADH + H+ (R02235, EC 1.5.1.3). Catalysed by dihydrofolate reductase: dfrA.
Folate <=> Dihydrofolate. Dihydrofolate + NADP+ <=> Folate + NADPH + H+ (R02236, EC 1.5.1.3). Catalysed by dihydrofolate reductase: dfrA.

Other genes on the map:
GFC30_2616: aminotransferase class I and II family protein [K00282; EC 1.4.4.2]
GFC30_2615: beta-eliminating lyase family protein [K00283; EC 1.4.4.2]
lpdA (GFC30_1357): dihydrolipoyl dehydrogenase [K00382; EC 1.8.1.4]
lpdA (GFC30_1777): dihydrolipoyl dehydrogenase [K00382; EC 1.8.1.4]
lpdA (GFC30_2568): dihydrolipoyl dehydrogenase [K00382; EC 1.8.1.4]
gcvH (GFC30_607): glycine cleavage system H protein [K02437]

Modules complete in this genome:
Glycine cleavage system (M00621)
